A KEGG organism pathway
Organism: Niveibacterium terrae (Prokaryotes > Bacteria > Betaproteobacteria > Niveibacterium)
The steps and any description are KEGG's general ones. This genome's genes are matched to them by orthology.
Only part of this genome's gene assignments is listed here.

Reactions
  GTP => 2,5-Diamino-6-(5-phospho-D-ribosylamino)pyrimidin-4(3H)-one. GTP + 4 H2O <=> Formate + 2,5-Diamino-6-(5-phospho-D-ribosylamino)pyrimidin-4(3H)-one + 2 Orthophosphate (R00425, EC 3.5.4.25). Catalysed by 3,4-dihydroxy 2-butanone 4-phosphate synthase / GTP cyclohydrolase II: ribBA (ACHFB9_01220).
  2,5-Diamino-6-(5-phospho-D-ribosylamino)pyrimidin-4(3H)-one => 5-Amino-6-(5'-phosphoribosylamino)uracil. 2,5-Diamino-6-(5-phospho-D-ribosylamino)pyrimidin-4(3H)-one + H2O <=> 5-Amino-6-(5'-phosphoribosylamino)uracil + Ammonia (R03459, EC 3.5.4.26). Catalysed by diaminohydroxyphosphoribosylaminopyrimidine deaminase / 5-amino-6-(5-phosphoribosylamino)uracil reductase: ribD (ACHFB9_13690).
  5-Amino-6-(5'-phosphoribosylamino)uracil => 5-Amino-6-(5'-phospho-D-ribitylamino)uracil. 5-Amino-6-(5'-phospho-D-ribitylamino)uracil + NADP+ <=> 5-Amino-6-(5'-phosphoribosylamino)uracil + NADPH + H+ (R03458, EC 1.1.1.193). Catalysed by diaminohydroxyphosphoribosylaminopyrimidine deaminase / 5-amino-6-(5-phosphoribosylamino)uracil reductase: ribD.
  D-Ribulose 5-phosphate => L-3,4-Dihydroxybutan-2-one 4-phosphate. D-Ribulose 5-phosphate <=> L-3,4-Dihydroxybutan-2-one 4-phosphate + Formate (R07281, EC 4.1.99.12). Catalysed by 3,4-dihydroxy 2-butanone 4-phosphate synthase: ribB (ACHFB9_02010); 3,4-dihydroxy 2-butanone 4-phosphate synthase / GTP cyclohydrolase II: ribBA.
  5-Amino-6-(1-D-ribitylamino)uracil + L-3,4-Dihydroxybutan-2-one 4-phosphate => 6,7-Dimethyl-8-(D-ribityl)lumazine. 5-Amino-6-(1-D-ribitylamino)uracil + L-3,4-Dihydroxybutan-2-one 4-phosphate <=> 6,7-Dimethyl-8-(D-ribityl)lumazine + 2 H2O + Orthophosphate (R04457, EC 2.5.1.78). Catalysed by 6,7-dimethyl-8-ribityllumazine synthase: ribH (ACHFB9_01215).

This pathway is Riboflavin metabolism - Niveibacterium terrae.
KEGG pathway ntb00740
Class: Metabolism > Metabolism of cofactors and vitamins
